MapMan bin: RNA processing > RNA surveillance > exosome complex > associated co-factor activities > exoribonuclease (Dis3/RRP44)
Species: Brassica rapa
Database: MapMan bin assignment (PLAZA 5.0)
Identifier: 16.4.1.2.2
Parent bin: RNA processing > RNA surveillance > exosome complex > associated co-factor activities

Genes assigned to this bin (1):
- BraA09t36782Z
